Glycerolipid metabolism in Brachypodius melanocephalos

Class: Lipid metabolism. Proteins placed by automatic annotation (unreviewed entries).

Member: diacylglycerol kinase (ATP) (EC 2.7.1.107). Genes: Dgkh (BRAATR_R07250, A0A7K7MKX0)
  a 1,2-diacyl-sn-glycerol + ATP = a 1,2-diacyl-sn-glycero-3-phosphate + ADP + H(+) [RHEA:10272]
  1,2-di-(9Z-octadecenoyl)-sn-glycerol + ATP = 1,2-di-(9Z-octadecenoyl)-sn-glycero-3-phosphate + ADP + H(+) [RHEA:40327]
Member: diacylglycerol kinase (ATP) (EC 2.7.1.107); ceramide kinase (EC 2.7.1.138); acylglycerol kinase (EC 2.7.1.94). Genes: Agk (BRAATR_R00904, A0A7K7MC67)
  a 1,2-diacyl-sn-glycerol + ATP = a 1,2-diacyl-sn-glycero-3-phosphate + ADP + H(+) [RHEA:10272]
  1,2-di-(9Z-octadecenoyl)-sn-glycerol + ATP = 1,2-di-(9Z-octadecenoyl)-sn-glycero-3-phosphate + ADP + H(+) [RHEA:40327]
  a 2-acylglycerol + ATP = a 2-acyl-sn-glycerol 3-phosphate + ADP + H(+) [RHEA:39847]
  an N-acylsphing-4-enine + ATP = an N-acylsphing-4-enine 1-phosphate + ADP + H(+) [RHEA:17929]
  1-(9Z-octadecenoyl)-sn-glycerol + ATP = 1-(9Z-octadecenoyl)-sn-glycero-3-phosphate + ADP + H(+) [RHEA:41079]
  a 1-acyl-sn-glycerol + ATP = a 1-acyl-sn-glycero-3-phosphate + ADP + H(+) [RHEA:33747]
  1-(5Z,8Z,11Z,14Z-eicosatetraenoyl)-sn-glycerol + ATP = 1-(5Z,8Z,11Z,14Z-eicosatetraenoyl)-sn-glycero-3-phosphate + ADP + H(+) [RHEA:43328]
  1-hexadecanoyl-sn-glycerol + ATP = 1-hexadecanoyl-sn-glycero-3-phosphate + ADP + H(+) [RHEA:43308]
  N-(hexanoyl)sphing-4-enine + ATP = N-hexanoylsphing-4-enine 1-phosphate + ADP + H(+) [RHEA:43312]
  2-(5Z,8Z,11Z,14Z-eicosatetraenoyl)-glycerol + ATP = 2-(5Z,8Z,11Z,14Z-eicosatetraenoyl)-sn-glycero-3-phosphate + ADP + H(+) [RHEA:43316]
  a monoacylglycerol + ATP = a monoacyl-sn-glycero-3-phosphate + ADP + H(+) [RHEA:19293]
Member: diacylglycerol kinase (ATP) (EC 2.7.1.107). Genes: Dgki (BRAATR_R00903, A0A7K7MB31)
  a 1,2-diacyl-sn-glycerol + ATP = a 1,2-diacyl-sn-glycero-3-phosphate + ADP + H(+) [RHEA:10272]
  1,2-di-(9Z-octadecenoyl)-sn-glycerol + ATP = 1,2-di-(9Z-octadecenoyl)-sn-glycero-3-phosphate + ADP + H(+) [RHEA:40327]
  1-octadecanoyl-2-(5Z,8Z,11Z,14Z-eicosatetraenoyl)-sn-glycerol + ATP = 1-octadecanoyl-2-(5Z,8Z,11Z,14Z-eicosatetraenoyl)-sn-glycero-3-phosphate + ADP + H(+) [RHEA:40323]
Member: diacylglycerol kinase (ATP) (EC 2.7.1.107); alkylglycerol kinase (EC 2.7.1.93). Genes: Dgkz (BRAATR_R05551, A0A7K7LX63)
  a 1,2-diacyl-sn-glycerol + ATP = a 1,2-diacyl-sn-glycero-3-phosphate + ADP + H(+) [RHEA:10272]
  1,2-di-(9Z-octadecenoyl)-sn-glycerol + ATP = 1,2-di-(9Z-octadecenoyl)-sn-glycero-3-phosphate + ADP + H(+) [RHEA:40327]
  1-octadecanoyl-2-(5Z,8Z,11Z,14Z-eicosatetraenoyl)-sn-glycerol + ATP = 1-octadecanoyl-2-(5Z,8Z,11Z,14Z-eicosatetraenoyl)-sn-glycero-3-phosphate + ADP + H(+) [RHEA:40323]
  1,2-didecanoyl-sn-glycerol + ATP = 1,2-didecanoyl-sn-glycero-3-phosphate + ADP + H(+) [RHEA:43428]
  1-O-alkyl-2-acyl-sn-glycerol + ATP = 1-O-alkyl-2-acyl-sn-glycero-3-phosphate + ADP + H(+) [RHEA:44072]
  a 1-O-alkyl-sn-glycerol + ATP = a 1-O-alkyl-sn-glycero-3-phosphate + ADP + H(+) [RHEA:16937]
  1-O-hexadecyl-2-acetyl-sn-glycerol + ATP = 1-O-hexadecyl-2-acetyl-sn-glycero-3-phosphate + ADP + H(+) [RHEA:41676]
  1-O-hexadecyl-sn-glycerol + ATP = 1-O-hexadecyl-sn-glycero-3-phosphate + ADP + H(+) [RHEA:41672]
  1-O-hexadecyl-2-(5Z,8Z,11Z,14Z-eicosatetraenoyl)-sn-glycerol + ATP = 1-O-hexadecyl-2-(5Z,8Z,11Z,14Z-eicosatetraenoyl)-sn-glycero-3-phosphate + ADP + H(+) [RHEA:40403]
  1-hexadecanoyl-2-(9Z-octadecenoyl)-sn-glycerol + ATP = 1-hexadecanoyl-2-(9Z-octadecenoyl)-sn-glycero-3-phosphate + ADP + H(+) [RHEA:43416]
  1-O-hexadecyl-2-(9Z-octadecenoyl)-sn-glycerol + ATP = 1-O-hexadecyl-2-(9Z-octadecenoyl)-sn-glycero-3-phosphate + ADP + H(+) [RHEA:40407]
  1-hexadecanoyl-2-(5Z,8Z,11Z,14Z-eicosatetraenoyl)-sn-glycerol + ATP = 1-hexadecanoyl-2-(5Z,8Z,11Z,14Z-eicosatetraenoyl)-sn-glycero-3-phosphate + ADP + H(+) [RHEA:40335]
  1-eicosanoyl-2-(5Z,8Z,11Z,14Z)-eicosatetraenoyl-sn-glycerol + ATP = 1-eicosanoyl-2-(5Z,8Z,11Z,14Z)-eicosatetraenoyl-sn-glycero-3-phosphate + ADP + H(+) [RHEA:40331]
  1,2-di-(5Z,8Z,11Z,14Z)-eicosatetraenoyl-sn-glycerol + ATP = 1,2-di-(5Z,8Z,11Z,14Z)-eicosatetraenoyl-sn-glycero-3-phosphate + ADP + H(+) [RHEA:40351]
  1-octadecanoyl-2-(9Z-octadecenoyl)-sn-glycerol + ATP = 1-octadecanoyl-2-(9Z-octadecenoyl)-sn-glycero-3-phosphate + ADP + H(+) [RHEA:43424]
  1-octadecanoyl-2-(4Z,7Z,10Z,13Z,16Z,19Z-docosahexaenoyl)-sn-glycerol + ATP = 1-octadecanoyl-2-(4Z,7Z,10Z,13Z,16Z,19Z-docosahexaenoyl)-sn-glycero-3-phosphate + ADP + H(+) [RHEA:40359]
  1,2-ditetradecanoyl-sn-glycerol + ATP = 1,2-ditetradecanoyl-sn-glycero-3-phosphate + ADP + H(+) [RHEA:43444]
  1-(9Z-octadecenoyl)-2-hexadecanoyl-sn-glycerol + ATP = 1-(9Z)-octadecenoyl-2-hexadecanoyl-sn-glycero-3-phosphate + ADP + H(+) [RHEA:43420]
Member: diacylglycerol kinase (ATP) (EC 2.7.1.107). Genes: Dgkd (BRAATR_R01287, A0A7K7MIU7)
  1,2-di-(9Z-octadecenoyl)-sn-glycerol + ATP = 1,2-di-(9Z-octadecenoyl)-sn-glycero-3-phosphate + ADP + H(+) [RHEA:40327]
  a 1,2-diacyl-sn-glycerol + ATP = a 1,2-diacyl-sn-glycero-3-phosphate + ADP + H(+) [RHEA:10272]
Member: diacylglycerol kinase (ATP) (EC 2.7.1.107). Genes: Dgkb_0 (BRAATR_R02320, A0A7K7M1R4)
  1,2-di-(9Z-octadecenoyl)-sn-glycerol + ATP = 1,2-di-(9Z-octadecenoyl)-sn-glycero-3-phosphate + ADP + H(+) [RHEA:40327]
  a 1,2-diacyl-sn-glycerol + ATP = a 1,2-diacyl-sn-glycero-3-phosphate + ADP + H(+) [RHEA:10272]
  1-octadecanoyl-2-(5Z,8Z,11Z,14Z-eicosatetraenoyl)-sn-glycerol + ATP = 1-octadecanoyl-2-(5Z,8Z,11Z,14Z-eicosatetraenoyl)-sn-glycero-3-phosphate + ADP + H(+) [RHEA:40323]
  1,2-didecanoyl-sn-glycerol + ATP = 1,2-didecanoyl-sn-glycero-3-phosphate + ADP + H(+) [RHEA:43428]
Member: diacylglycerol kinase (ATP) (EC 2.7.1.107). Genes: Dgke (BRAATR_R13341, A0A7K7M147)
  1,2-di-(9Z-octadecenoyl)-sn-glycerol + ATP = 1,2-di-(9Z-octadecenoyl)-sn-glycero-3-phosphate + ADP + H(+) [RHEA:40327]
  a 1,2-diacyl-sn-glycerol + ATP = a 1,2-diacyl-sn-glycero-3-phosphate + ADP + H(+) [RHEA:10272]
  1-octadecanoyl-2-(9Z,12Z)-octadecadienoyl-sn-glycerol + ATP = 1-octadecanoyl-2-(9Z,12Z-octadecadienoyl)-sn-glycero-3-phosphate + ADP + H(+) [RHEA:40339]
  1-eicosanoyl-2-(5Z,8Z,11Z,14Z)-eicosatetraenoyl-sn-glycerol + ATP = 1-eicosanoyl-2-(5Z,8Z,11Z,14Z)-eicosatetraenoyl-sn-glycero-3-phosphate + ADP + H(+) [RHEA:40331]
  1-hexadecanoyl-2-(5Z,8Z,11Z,14Z-eicosatetraenoyl)-sn-glycerol + ATP = 1-hexadecanoyl-2-(5Z,8Z,11Z,14Z-eicosatetraenoyl)-sn-glycero-3-phosphate + ADP + H(+) [RHEA:40335]
  1,2-di-(5Z,8Z,11Z,14Z)-eicosatetraenoyl-sn-glycerol + ATP = 1,2-di-(5Z,8Z,11Z,14Z)-eicosatetraenoyl-sn-glycero-3-phosphate + ADP + H(+) [RHEA:40351]
  1,2-di-(9Z,12Z-octadecadienoyl)-sn-glycerol + ATP = 1,2-di-(9Z,12Z-octadecadienoyl)-sn-glycero-3-phosphate + ADP + H(+) [RHEA:40355]
